Polypeptide chain elongation in Chromohalobacter beijerinckii

Class: Protein biosynthesis. Proteins placed by automatic annotation (unreviewed entries).

Other members. Genes: efp (BTW10_08275, A0A1Q8TD57)
